Thiamine diphosphate biosynthesis in Clostridium porci

Class: Cofactor biosynthesis. Proteins placed by automatic annotation (unreviewed entries).

Sub-pathway: 4-methyl-5-(2-phosphoethyl)-thiazole from 5-(2-hydroxyethyl)-4-methylthiazole
Step 1 of 1: hydroxyethylthiazole kinase (EC 2.7.1.50). Genes: FYJ39_02225 (A0A7X2NIF6), thiM (FYJ39_15580, A0A7X2NN22)
  5-(2-hydroxyethyl)-4-methylthiazole + ATP = 4-methyl-5-(2-phosphooxyethyl)-thiazole + ADP + H(+) [RHEA:24212]

Sub-pathway: thiamine phosphate from 4-amino-2-methyl-5-diphosphomethylpyrimidine and 4-methyl-5-(2-phosphoethyl)-thiazole
Step 1 of 1: thiamine phosphate synthase (EC 2.5.1.3). Genes: thiE (FYJ39_15585, A0A7X2NNE3)
  4-methyl-5-(2-phosphooxyethyl)-thiazole + 4-amino-2-methyl-5-(diphosphooxymethyl)pyrimidine + H(+) = thiamine phosphate + diphosphate [RHEA:22328]
  2-(2-carboxy-4-methylthiazol-5-yl)ethyl phosphate + 4-amino-2-methyl-5-(diphosphooxymethyl)pyrimidine + 2 H(+) = thiamine phosphate + CO2 + diphosphate [RHEA:47848]
  2-[(2R,5Z)-2-carboxy-4-methylthiazol-5(2H)-ylidene]ethyl phosphate + 4-amino-2-methyl-5-(diphosphooxymethyl)pyrimidine + 2 H(+) = thiamine phosphate + CO2 + diphosphate [RHEA:47844]

Not placed at a step:
Member: tRNA uracil 4-sulfurtransferase (EC 2.8.1.4). Genes: thiI (FYJ39_02265, A0A7X2NIQ1)
  [ThiI sulfur-carrier protein]-S-sulfanyl-L-cysteine + a uridine in tRNA + 2 reduced [2Fe-2S]-[ferredoxin] + ATP + H(+) = [ThiI sulfur-carrier protein]-L-cysteine + a 4-thiouridine in tRNA + 2 oxidized [2Fe-2S]-[ferredoxin] + AMP + diphosphate [RHEA:24176]
  [ThiS sulfur-carrier protein]-C-terminal Gly-Gly-AMP + S-sulfanyl-L-cysteinyl-[cysteine desulfurase] + AH2 = [ThiS sulfur-carrier protein]-C-terminal-Gly-aminoethanethioate + L-cysteinyl-[cysteine desulfurase] + A + AMP + 2 H(+) [RHEA:43340]
Member: aminopyrimidine aminohydrolase (EC 3.5.99.2). Genes: tenA (FYJ39_15600, A0A7X2NNH8)
  4-amino-5-aminomethyl-2-methylpyrimidine + H2O = 4-amino-5-hydroxymethyl-2-methylpyrimidine + NH4(+) [RHEA:31799]
  thiamine + H2O = 5-(2-hydroxyethyl)-4-methylthiazole + 4-amino-5-hydroxymethyl-2-methylpyrimidine + H(+) [RHEA:17509]
